One subsystem of 2775496.3 (emmamglass/ProbioticsAndWomensHealth), a genome-scale metabolic model of Mycobacterium senriense: 3 reactions and 2 genes.
The model file names no subsystems; reactions are grouped by the subsystem or pathway that their identifiers have in BiGG, VMH, KEGG or MetaCyc, so a group may be only a fragment of its pathway.
Gene identifiers with a prefix, such as aey:CDG81_13130, appear to be sequence matches in KEGG and can belong to other species.

reaction | equation | compartment | EC | gene rule | PMID
Dtdp-3-Amino-3,4,6-Trideoxy-D-Glucose:2-Oxoglutarate Aminotransferase | dTDP-3-oxo-4,6-dideoxy-D-glucose + L-Glutamate <-> dTDP-3-amino-3,4,6-trideoxy-D-glucose + 2-Oxoglutarate | cytosol | 2.6.1.- | aey:CDG81_13130 | -
rxn04290 | dTDP-4-oxo-6-deoxy-D-glucose -> dTDP 1-ester with (6R)-5,6-dihydro-4-hydroxy-6-methyl-5-oxo-2H-pyran + H2O | cytosol | 4.2.1.- | ag:ABV49606 | -
rxn06929 | dTDP-4-oxo-6-deoxy-D-glucose -> dTDP-3,4-dioxo-2,6-dideoxy-D-glucose + H2O | cytosol | 4.2.1.-, 4.2.1.159 | ag:ABV49606 | -

Subsystem: Polyketide sugar unit biosynthesis